Organism: Alteribacter lacisalsi. Proteins placed by automatic annotation (unreviewed entries).

Sub-pathway: iminoaspartate from L-aspartate (oxidase route)
Step 1 of 1: L-aspartate oxidase (EC 1.4.3.16). Genes: nadB (CR205_10030, A0A2W0HMT5)
  L-aspartate + O2 = iminosuccinate + H2O2 [RHEA:25876]

Sub-pathway: nicotinate D-ribonucleotide from nicotinate
Step 1 of 1: nicotinate phosphoribosyltransferase (EC 6.3.4.21); nicotinate-nucleotide diphosphorylase (carboxylating) (EC 2.4.2.19). Genes: CR205_00765 (A0A2W0H8T5)
  5-phospho-alpha-D-ribose 1-diphosphate + nicotinate + ATP + H2O = nicotinate beta-D-ribonucleotide + ADP + phosphate + diphosphate [RHEA:36163]
  nicotinate beta-D-ribonucleotide + CO2 + diphosphate = quinolinate + 5-phospho-alpha-D-ribose 1-diphosphate + 2 H(+) [RHEA:12733]

Sub-pathway: quinolinate from L-kynurenine
Step 2 of 3: kynureninase (EC 3.7.1.3). Genes: kynU (CR205_14045, A0A2W0HT60)
  L-kynurenine + H2O = anthranilate + L-alanine + H(+) [RHEA:16813]
  3-hydroxy-L-kynurenine + H2O = 3-hydroxyanthranilate + L-alanine + H(+) [RHEA:25143]

Sub-pathway: quinolinate from iminoaspartate
Step 1 of 1: quinolinate synthase (EC 2.5.1.72). Genes: nadA (CR205_10020, A0A2W0HAJ7)
  iminosuccinate + dihydroxyacetone phosphate = quinolinate + phosphate + 2 H2O + H(+) [RHEA:25888]

Sub-pathway: nicotinate D-ribonucleotide from quinolinate
Step 1 of 1: nicotinate-nucleotide diphosphorylase (carboxylating) (EC 2.4.2.19). Genes: nadC (CR205_10025, A0A2W0HAJ8)
  nicotinate beta-D-ribonucleotide + CO2 + diphosphate = quinolinate + 5-phospho-alpha-D-ribose 1-diphosphate + 2 H(+) [RHEA:12733]

Sub-pathway: deamido-NAD(+) from nicotinate D-ribonucleotide
Step 1 of 1: nicotinate-nucleotide adenylyltransferase (EC 2.7.7.18). Genes: nadD (CR205_09100, A0A2W0HA33)
  nicotinate beta-D-ribonucleotide + ATP + H(+) = deamido-NAD(+) + diphosphate [RHEA:22860]

Sub-pathway: NAD(+) from deamido-NAD(+) (ammonia route)
Step 1 of 1: NAD(+) synthase (EC 6.3.1.5). Genes: nadE (CR205_06015, A0A2W0HMP0)
  deamido-NAD(+) + NH4(+) + ATP = AMP + diphosphate + NAD(+) + H(+) [RHEA:21188]

Pathway: NAD(+) biosynthesis (cofactor biosynthesis) in Alteribacter lacisalsi.
